Pathway: Propanoate metabolism - Staphylococcus pettenkoferi
KEGG pathway spet00640
Organism: Staphylococcus pettenkoferi (Prokaryotes > Bacteria > Bacilli > Staphylococcus)
Genes are placed on KEGG's reference pathway by orthology. The organism may not use every step.
Class: Metabolism > Carbohydrate metabolism

Reactions
Oxaloacetate + Propanoyl-CoA <=> 2-Methylcitrate. 2-Methylcitrate + CoA <=> Propanoyl-CoA + Oxaloacetate + H2O (R00931, EC 2.3.3.5). Catalysed by 2-methylcitrate synthase: CEP67_02935.
(Z)-But-2-ene-1,2,3-tricarboxylate <=> (2S,3R)-3-Hydroxybutane-1,2,3-tricarboxylate. (2S,3R)-3-Hydroxybutane-1,2,3-tricarboxylate <=> (Z)-But-2-ene-1,2,3-tricarboxylate + H2O (R04425, EC 4.2.1.99). Catalysed by aconitate hydratase A / 2-methylisocitrate dehydratase: acnA (CEP67_01385).
Propanoyl-CoA <=> Propionyladenylate. Propionyladenylate + CoA <=> AMP + Propanoyl-CoA (R00926, EC 6.2.1.1). Catalysed by acetyl-CoA synthetase: CEP67_03110, CEP67_07265.
Propionyladenylate <=> Propanoate. ATP + Propanoate <=> Diphosphate + Propionyladenylate (R01354, EC 6.2.1.1). Catalysed by acetyl-CoA synthetase: CEP67_03110, CEP67_07265.
Propanoyl phosphate <=> Propanoyl-CoA. Propanoyl-CoA + Orthophosphate <=> Propanoyl phosphate + CoA (R00921, EC 2.3.1.8). Catalysed by phosphate acetyltransferase: pta (CEP67_09945).
Thiamin diphosphate + 2-Oxobutanoate => 2-(alpha-Hydroxypropyl)thiamine diphosphate. 2-Oxobutanoate + Thiamin diphosphate <=> 2-(alpha-Hydroxypropyl)thiamine diphosphate + CO2 (R10996, EC 1.2.4.4). Catalysed by 2-oxoisovalerate dehydrogenase E1 component subunit alpha: CEP67_02070; 2-oxoisovalerate dehydrogenase E1 component subunit beta: CEP67_02065.
2-(alpha-Hydroxypropyl)thiamine diphosphate + Enzyme N6-(lipoyl)lysine <=> Enzyme N6-(S-propyldihydrolipoyl)lysine + Thiamin diphosphate (R10997, EC 1.2.4.4). Catalysed by 2-oxoisovalerate dehydrogenase E1 component subunit alpha: CEP67_02070; 2-oxoisovalerate dehydrogenase E1 component subunit beta: CEP67_02065.
Enzyme N6-(S-propyldihydrolipoyl)lysine => Enzyme N6-(dihydrolipoyl)lysine + Propanoyl-CoA. Propanoyl-CoA + Enzyme N6-(dihydrolipoyl)lysine <=> CoA + Enzyme N6-(S-propyldihydrolipoyl)lysine (R10998, EC 2.3.1.168). Catalysed by 2-oxoisovalerate dehydrogenase E2 component (dihydrolipoyl transacylase): CEP67_02060.
Enzyme N6-(dihydrolipoyl)lysine => Enzyme N6-(lipoyl)lysine. Enzyme N6-(dihydrolipoyl)lysine + NAD+ <=> Enzyme N6-(lipoyl)lysine + NADH + H+ (R07618, EC 1.8.1.4). Catalysed by dihydrolipoyl dehydrogenase: lpdA (CEP67_00315), lpdA (CEP67_02075).
Propanoate <=> Propanoyl phosphate. ATP + Propanoate <=> ADP + Propanoyl phosphate (R01353, EC 2.7.2.1). Catalysed by acetate kinase: CEP67_03015.
Propenoyl-CoA => Propanoyl-CoA. Propanoyl-CoA + NADP+ <=> Propenoyl-CoA + NADPH + H+ (R00919, EC 1.3.1.-). Catalysed by acrylyl-CoA reductase (NADPH): CEP67_05785.
Acetyl-CoA => Malonyl-CoA. ATP + Acetyl-CoA + HCO3- <=> ADP + Orthophosphate + Malonyl-CoA (R00742, EC 6.4.1.2). Catalysed by acetyl-CoA carboxylase, biotin carboxylase subunit: accC (CEP67_02110), CEP67_02500; acetyl-CoA carboxylase carboxyl transferase subunit alpha: CEP67_02955; acetyl-CoA carboxylase carboxyl transferase subunit beta: CEP67_02960; acetyl-CoA carboxylase biotin carboxyl carrier protein: accB (CEP67_02115), CEP67_02505.
Succinate <=> Succinyl-CoA. ATP + Succinate + CoA <=> ADP + Orthophosphate + Succinyl-CoA (R00405, EC 6.2.1.5). Catalysed by succinyl-CoA synthetase alpha subunit: CEP67_00930; succinyl-CoA synthetase beta subunit: CEP67_00925.
2-Hydroxybutanoic acid <=> 2-Oxobutanoate. 2-Hydroxybutanoic acid + NAD+ <=> 2-Oxobutanoate + NADH + H+ (R01000, EC 1.1.1.27). Catalysed by L-lactate dehydrogenase: CEP67_03250, CEP67_09690.
